Organism: Kocuria subflava. Proteins placed by automatic annotation (unreviewed entries).

Member: phosphatidylglycerol--prolipoprotein diacylglyceryl transferase (EC 2.5.1.145). Genes: lgt (GTW58_02215, A0A846TSN3)
  L-cysteinyl-[prolipoprotein] + a 1,2-diacyl-sn-glycero-3-phospho-(1'-sn-glycerol) = an S-1,2-diacyl-sn-glyceryl-L-cysteinyl-[prolipoprotein] + sn-glycerol 1-phosphate + H(+) [RHEA:56712]

Pathway: lipoprotein biosynthesis (diacylglyceryl transfer) (protein modification) in Kocuria subflava.
